Organism: Zoysia japonica ssp. nagirizaki
Source: MapMan bin assignment (PLAZA 5.0)

Genes assigned to this bin (1):
- Zjn_sc00005.1.g04440.1.am.mkhc

MapMan bin: Chromatin organisation > post-translational histone modification > histone arginine methylation > TDRD3-TOP3B methyl-arginine reader complex > reader component TDRD3
Identifier: 12.3.4.3.1
Parent bin: Chromatin organisation > post-translational histone modification > histone arginine methylation > TDRD3-TOP3B methyl-arginine reader complex
